Pathway: altered nucleotide excision repair pathway
Species: Pan paniscus
Database: Rat Genome Database Pathway Ontology annotations
Description: A nucleotide excision repair pathway that deviates from what its normal course should be. Defects in this repair pathway have been associated with cancer and premature aging.
Identifier: PW:0001359
Parent terms: is a nucleotide excision repair pathway; is a altered single-strand DNA repair pathway
Evidence codes: ISO sequence orthology

Genes annotated directly (9):
- ERCC2 (ERCC excision repair 2, TFIIH core complex helicase subunit): ISO PMID:22824526
- XPA (XPA, DNA damage recognition and repair factor): ISO PMID:22824526
- ERCC5 (ERCC excision repair 5, endonuclease): ISO PMID:22824526
- ERCC6 (ERCC excision repair 6, chromatin remodeling factor): ISO PMID:22824526
- ERCC3 (ERCC excision repair 3, TFIIH core complex helicase subunit): ISO PMID:22824526
- ERCC8 (ERCC excision repair 8, CSA ubiquitin ligase complex subunit): ISO PMID:22824526
- ERCC4 (ERCC excision repair 4, endonuclease catalytic subunit): ISO PMID:22824526; ISO PMID:24004570
- DDB1 (damage specific DNA binding protein 1): ISO PMID:22824526
- XPC (XPC complex subunit, DNA damage recognition and repair factor): ISO PMID:22824526
